MapMan bin: Vesicle trafficking > post-Golgi trafficking > vesicle tethering > RAB-GTPase activities > C-class RAB GTPase
Species: Phyllostachys edulis
Database: MapMan bin assignment (PLAZA 5.0)
Identifier: 22.3.4.1.3
Parent bin: Vesicle trafficking > post-Golgi trafficking > vesicle tethering > RAB-GTPase activities

Genes assigned to this bin (5):
PH02Gene18281 PH02Gene39890 PH02Gene36513 PH02Gene03622 PH02Gene46322
